L-asparagine biosynthesis in Faecalibacterium langellae

Class: Amino-acid biosynthesis. Proteins placed by automatic annotation (unreviewed entries).

Sub-pathway: L-asparagine from L-aspartate (ammonia route)
Step 1 of 1: aspartate--ammonia ligase (EC 6.3.1.1). Genes: asnA (CGS46_06830, A0A2A6ZBS6)
  L-aspartate + NH4(+) + ATP = L-asparagine + AMP + diphosphate + H(+) [RHEA:11372]
